A KEGG organism pathway
Organism: Acidianus brierleyi (Prokaryotes > Archaea > Thermoproteota > Acidianus)
Projected from a reference pathway through KEGG orthologs, so not all of it need apply to this organism.

Reactions
* Acetyl-CoA <=> Acetoacetyl-CoA. 2 Acetyl-CoA <=> CoA + Acetoacetyl-CoA (R00238, EC 2.3.1.9). Catalysed by acetyl-CoA C-acetyltransferase: DFR85_15390, DFR85_13830, DFR85_13835, DFR85_00610, DFR85_14625, DFR85_10215, DFR85_15335.
* Acetoacetyl-CoA + Acetyl-CoA => (S)-3-Hydroxy-3-methylglutaryl-CoA. (S)-3-Hydroxy-3-methylglutaryl-CoA + CoA <=> Acetyl-CoA + H2O + Acetoacetyl-CoA (R01978, EC 2.3.3.10). Catalysed by hydroxymethylglutaryl-CoA synthase: DFR85_10210.
* 4-Aminobutanoate <=> Succinate semialdehyde. 4-Aminobutanoate + 2-Oxoglutarate <=> Succinate semialdehyde + L-Glutamate (R01648, EC 2.6.1.19). Catalysed by 4-aminobutyrate aminotransferase: DFR85_14060.
* Propan-2-ol <=> Acetone. Propan-2-ol + NAD+ <=> Acetone + NADH + H+ (R10703, EC 1.1.1.-). Catalysed by NAD+-dependent secondary alcohol dehydrogenase Adh1: DFR85_15155.
* Succinate <=> Fumarate. Quinone + Succinate <=> Hydroquinone + Fumarate (R02164, EC 1.3.5.1). Catalysed by succinate dehydrogenase flavoprotein subunit: DFR85_06080; succinate dehydrogenase iron-sulfur subunit: sdhB (DFR85_03550), DFR85_06085; succinate dehydrogenase cytochrome b subunit: DFR85_03555, DFR85_06090; succinate dehydrogenase subunit D: DFR85_06095.
* Pyruvate => (S)-2-Acetolactate. (S)-2-Acetolactate + CO2 <=> 2 Pyruvate (R00226, EC 2.2.1.6). Catalysed by acetolactate synthase I/II/III large subunit: DFR85_03345, DFR85_14405.
* Pyruvate => Acetyl-CoA. 2 Reduced ferredoxin + Acetyl-CoA + CO2 + 2 H+ <=> 2 Oxidized ferredoxin + Pyruvate + CoA (R01196, EC 1.2.7.1, 1.2.7.11). Catalysed by pyruvate ferredoxin oxidoreductase alpha subunit: DFR85_13880, DFR85_02440; pyruvate ferredoxin oxidoreductase beta subunit: DFR85_02435, DFR85_13885; pyruvate ferredoxin oxidoreductase delta subunit: DFR85_13875, DFR85_02445; pyruvate ferredoxin oxidoreductase gamma subunit: DFR85_02450, DFR85_13870; 2-oxoglutarate/2-oxoacid ferredoxin oxidoreductase subunit alpha: DFR85_02180, DFR85_12545; 2-oxoglutarate/2-oxoacid ferredoxin oxidoreductase subunit beta: DFR85_02175, DFR85_12540.
* Crotonoyl-CoA <=> (S)-3-Hydroxybutanoyl-CoA. (S)-3-Hydroxybutanoyl-CoA <=> Crotonoyl-CoA + H2O (R03026, EC 4.2.1.17). Catalysed by enoyl-CoA hydratase: DFR85_15385.
* Maleic acid <=> Fumarate (R01087, EC 5.2.1.1). Catalysed by maleate isomerase: DFR85_05750.
* Vinylacetyl-CoA <=> Crotonoyl-CoA (R03031, EC 5.3.3.3). Catalysed by 4-hydroxybutyryl-CoA dehydratase / vinylacetyl-CoA-Delta-isomerase: DFR85_12315, DFR85_01140.
* 2-Hydroxyglutarate <=> 2-Hydroxyglutaryl-CoA. Acetyl-CoA + 2-Hydroxyglutarate <=> Acetate + 2-Hydroxyglutaryl-CoA (R04000, EC 2.8.3.12). Catalysed by glutaconate CoA-transferase, subunit A: DFR85_11860; glutaconate CoA-transferase, subunit B: DFR85_11865.
* 4-Hydroxybutyryl-CoA <=> Crotonoyl-CoA. 4-Hydroxybutyryl-CoA <=> Crotonoyl-CoA + H2O (R10782, EC 4.2.1.120). Catalysed by 4-hydroxybutyryl-CoA dehydratase / vinylacetyl-CoA-Delta-isomerase: DFR85_12315, DFR85_01140.

Compounds on the reference map, across all species
Pyruvate; Acetyl-CoA; L-Glutamate; 2-Oxoglutarate; Succinate; Succinyl-CoA; Fumarate; Methanol; Butanoyl-CoA; Acetoacetate; Acetone; Succinate semialdehyde; Butanoic acid; Acetoacetyl-CoA; 4-Aminobutanoate; (S)-3-Hydroxy-3-methylglutaryl-CoA; (R)-Malate; Diacetyl; (R)-Acetoin; Crotonoyl-CoA; 4-Hydroxybutanoic acid; (R)-3-Hydroxybutanoate; (S)-3-Hydroxybutanoyl-CoA; Maleic acid; Butanal; (S)-Acetoin; Propan-2-ol; Vinylacetyl-CoA; Glutaconyl-1-CoA; Butanoylphosphate; 2-Hydroxyglutarate; (R,R)-Butane-2,3-diol; (S,S)-Butane-2,3-diol; 2-Hydroxyglutaryl-CoA; (R)-3-Hydroxybutanoyl-CoA; (R)-3-((R)-3-Hydroxybutanoyloxy)butanoate; (S)-2-Acetolactate; 1-Butanol; Poly-beta-hydroxybutyrate; 3-Butynoate; 3-Butyn-1-al; 3-Butyn-1-ol; 4-Hydroxybutyryl-CoA; Methyl acetate; meso-2,3-Butanediol; Propane; Butane

Name of this pathway: Butanoate metabolism - Acidianus brierleyi
KEGG pathway abri00650
Class: Metabolism > Carbohydrate metabolism

Related pathways
* Glycolysis / Gluconeogenesis; Citrate cycle (TCA cycle); Alanine, aspartate and glutamate metabolism; Arginine and proline metabolism; Pyruvate metabolism; Vitamin B6 metabolism
